FMN biosynthesis in Pseudolactococcus reticulitermitis

Class: Cofactor biosynthesis. Proteins placed by automatic annotation (unreviewed entries).

Sub-pathway: FMN from riboflavin (ATP route)
Step 1 of 1: riboflavin kinase (EC 2.7.1.26); FAD synthase (EC 2.7.7.2). Genes: RsY01_37 (A0A224WVQ4)
  riboflavin + ATP = FMN + ADP + H(+) [RHEA:14357]
  FMN + ATP + H(+) = FAD + diphosphate [RHEA:17237]
